L-phenylalanine biosynthesis in Mucilaginibacter gotjawali

Class: Amino-acid biosynthesis. Proteins placed by automatic annotation (unreviewed entries).

Sub-pathway: phenylpyruvate from prephenate
Step 1 of 1: prephenate dehydratase (EC 4.2.1.51). Genes: pheA (MgSA37_01939, A0A110B2T3)
  prephenate + H(+) = 3-phenylpyruvate + CO2 + H2O [RHEA:21648]

Not placed at a step:
Other members. Genes: FHS11_004855 (A0A839SM38)
